One subsystem of EMBL GEMs Cupriavidus necator N 1, a genome-scale metabolic model of Cupriavidus necator N 1: 6 reactions and 8 genes.
The model file names no subsystems; reactions are grouped by the subsystem or pathway that their identifiers have in BiGG, VMH, KEGG or MetaCyc, so a group may be only a fragment of its pathway.

- Isocitrate -> Glyoxylate + Succinate in the cytosol. Isocitrate lyase (EC 4.1.3.1), encoded by WP_013957076.1 or WP_013957092.1.
- L-Malate + Nicotinamide adenine dinucleotide phosphate -> CO2 + Nicotinamide adenine dinucleotide phosphate - reduced + Pyruvate in the cytosol. Malic enzyme (NADP) (EC 1.1.1.40), encoded by WP_013957978.1.
- H2O + Diphosphate -> H+ + 2 Phosphate in the cytosol. Inorganic diphosphatase (EC 3.6.1.1), encoded by WP_013955799.1 or WP_013957231.1 or WP_013957277.1.
- H2O + Inorganic triphosphate -> H+ + Phosphate + Diphosphate in the cytosol. Inorganic triphosphatase (EC 3.6.1.25), encoded by WP_013957231.1 or WP_013957277.1.
- CO2 + H2O + Phosphoenolpyruvate -> H+ + Oxaloacetate + Phosphate in the cytosol. Phosphoenolpyruvate carboxylase (EC 4.1.1.31), encoded by WP_013957758.1.
- ATP + Oxaloacetate -> ADP + CO2 + Phosphoenolpyruvate in the cytosol. Phosphoenolpyruvate carboxykinase (EC 4.1.1.49), encoded by WP_013958457.1.

Genes: WP_013957076.1, WP_013957092.1, WP_013957978.1, WP_013955799.1, WP_013957231.1, WP_013957277.1, WP_013957758.1, WP_013958457.1

Subsystem: Anaplerotic Reactions